TRNA-queuosine biosynthesis in Lacticaseibacillus rhamnosus GG

Class: tRNA modification. Proteins placed by automatic annotation (unreviewed entries).

Member: tRNA-guanosine(34) preQ1 transglycosylase (EC 2.4.2.29). Genes: tgt (LRHM_0733, A0A7S7FN18)
  7-aminomethyl-7-carbaguanine + guanosine(34) in tRNA = 7-aminomethyl-7-carbaguanosine(34) in tRNA + guanine [RHEA:24104]
Member: S-adenosylmethionine:tRNA ribosyltransferase-isomerase (EC 2.4.99.17). Genes: queA (LRHM_0732, A0A809MUT3)
  7-aminomethyl-7-carbaguanosine(34) in tRNA + S-adenosyl-L-methionine = epoxyqueuosine(34) in tRNA + adenine + L-methionine + 2 H(+) [RHEA:32155]
